Organism: Liquorilactobacillus satsumensis DSM 16230 = JCM 12392. Proteins placed by automatic annotation (unreviewed entries).

Member: tRNA (guanine(46)-N(7))-methyltransferase (EC 2.1.1.33). Genes: trmB (FD50_GL002358, A0A0R1V2H4)
  guanosine(46) in tRNA + S-adenosyl-L-methionine = N(7)-methylguanosine(46) in tRNA + S-adenosyl-L-homocysteine [RHEA:42708]

Pathway: N(7)-methylguanine-tRNA biosynthesis (trna modification) in Liquorilactobacillus satsumensis DSM 16230 = JCM 12392.
